Organism: Mesotoga infera. Proteins placed by automatic annotation (unreviewed entries).

Member: gamma-glutamyltransferase (EC 2.3.2.2); glutathione gamma-glutamate hydrolase (EC 3.4.19.13). Genes: MESINF_1680 (A0A7Z7LGM5)
  an N-terminal (5-L-glutamyl)-[peptide] + an alpha-amino acid = 5-L-glutamyl amino acid + an N-terminal L-alpha-aminoacyl-[peptide] [RHEA:23904]
  an S-substituted glutathione + H2O = an S-substituted L-cysteinylglycine + L-glutamate [RHEA:59468]
  glutathione + H2O = L-cysteinylglycine + L-glutamate [RHEA:28807]
Member: glutathione gamma-glutamate hydrolase (EC 3.4.19.13); gamma-glutamyltransferase (EC 2.3.2.2). Genes: ggt (MESINF_1677, A0A7Z7LFR2)
  an S-substituted glutathione + H2O = an S-substituted L-cysteinylglycine + L-glutamate [RHEA:59468]
  glutathione + H2O = L-cysteinylglycine + L-glutamate [RHEA:28807]
  an N-terminal (5-L-glutamyl)-[peptide] + an alpha-amino acid = 5-L-glutamyl amino acid + an N-terminal L-alpha-aminoacyl-[peptide] [RHEA:23904]

Pathway: glutathione metabolism (sulfur metabolism) in Mesotoga infera.
